MapMan bin: RNA processing > ribonuclease activities > RNA-dependent RNase P complex > component RPP25/POP6 or RPP20/POP7
Species: Actinidia chinensis
Database: MapMan bin assignment (PLAZA 5.0)
Identifier: 16.6.3.6
Parent bin: RNA processing > ribonuclease activities > RNA-dependent RNase P complex

Genes assigned to this bin (8):
Actinidia09493, Actinidia15456, Actinidia17013, Actinidia23732, Actinidia29540, Actinidia30089, Actinidia37582, Actinidia37945
